CoA synthesis in Bacillus vallismortis DV1 F 3
Subsystem of AGORA2 Bacillus vallismortis DV1 F 3, a genome-scale metabolic model of Bacillus vallismortis DV1 F 3, version 2.01. It holds 12 reactions and 11 genes.

- apoprotein + Coenzyme A -> acyl carrier protein + proton + adenosine 3,5-bismonophosphate(4-) in the cytosol. acyl-carrier protein synthase (EC 2.7.8.7), encoded by g.23549.CDS.4103. MetaNetX MNXR81542.
- ATP + pantetheine <-> ADP + proton + Pantetheine 4-phosphate in the cytosol. ATP:Pantothenate 4-Phosphotransferase (EC 2.7.1.33), encoded by 1051502.3.702_7.peg. MetaNetX MNXR5843.
- ATP + proton + Pantetheine 4-phosphate -> Dephospho-CoA + Diphosphate in the cytosol. Phosphopantetheine Adenylyltransferase (Ec 2.7.7.3), encoded by 1051502.3.381_15.peg. MetaNetX MNXR4514.
- ATP + Dephospho-CoA -> ADP + Coenzyme A + proton in the cytosol. Dephospho Coenzyme A Kinase (EC 2.7.1.24), encoded by 1051502.3.2257_12.peg. Rhea 18248; KEGG R00130; MetaNetX MNXR97762.
- 2-Dehydropantoate <-> 3-methyl-2-oxobutanoate + formaldehyde in the cytosol. 2 dehydropantoate formaldehyde lyase 3 methyl 2 oxobutanoate forming, encoded by g.23549.CDS.1388. MetaNetX MNXR7147.
- 3-methyl-2-oxobutanoate + Water + 5,10-Methylenetetrahydrofolate -> 2-Dehydropantoate + 5,6,7,8-Tetrahydrofolate in the cytosol. 3-methyl-2-oxobutanoate hydroxymethyltransferase (EC 2.1.2.11), encoded by 1051502.3.3169.peg. MetaNetX MNXR3626.
- 2-Dehydropantoate + proton + Nicotinamide adenine dinucleotide phosphate - reduced -> Nicotinamide adenine dinucleotide phosphate + (R)-Pantoate in the cytosol. 2-dehydropantoate 2-reductase (EC 1.1.1.169), encoded by 1051502.3.391.peg or 1051502.3.852.peg.
- beta-alanine + ATP + (R)-Pantoate -> AMP + proton + (R)-Pantothenate + Diphosphate in the cytosol. pantothenate synthase (EC 6.3.2.1), encoded by 1051502.3.3170.peg. MetaNetX MNXR4088.
- ATP + (R)-Pantothenate -> D-4-Phosphopantothenate + ADP + proton in the cytosol. Pantothenate Kinase (EC 2.7.1.33), encoded by 1051502.3.702_7.peg. Rhea 16376; KEGG R03018; MetaNetX MNXR103050.
- D-4-Phosphopantothenate + ATP + L-cysteine -> N-((R)-4-Phosphopantothenoyl)-L-cysteine + AMP + proton + Diphosphate in the cytosol. Phosphopantothenate-Cysteine Ligase (EC 6.3.2.-, 6.3.2.5), encoded by 1051502.3.peg.216. Rhea 25159; KEGG R04230; MetaNetX MNXR103120.
- N-((R)-4-Phosphopantothenoyl)-L-cysteine + proton -> Carbon dioxide + Pantetheine 4-phosphate in the cytosol. Phosphopantothenoylcysteine Decarboxylase (EC 4.1.1.36), encoded by 1051502.3.216.peg. Rhea 16796; KEGG R03269; MetaNetX MNXR103098.
- D-4-Phosphopantothenate + CTP + L-cysteine -> N-((R)-4-Phosphopantothenoyl)-L-cysteine + CMP + proton + Diphosphate in the cytosol. (R)-4-Phosphopantothenate:L-Cysteine Ligase Ec:6.3.2.5, encoded by 1051502.3.216.peg. MetaNetX MNXR4400.